Organism: Botrytis cinerea B05.10. Proteins placed by automatic annotation (unreviewed entries).

Other members. Genes: Bcspe2 (BCIN_02g03180, A0A384J8W8)

Pathway: S-adenosylmethioninamine biosynthesis (amine and polyamine biosynthesis) in Botrytis cinerea B05.10.
